L-proline biosynthesis in Caligus rogercresseyi

Class: Amino-acid biosynthesis. Proteins placed by automatic annotation (unreviewed entries).

Other members. Genes: FKW44_006552 (A0A7T8KDI8), FKW44_002153 (A0A7T8KJT1), FKW44_006269 (A0A7T8QSS0)
